Predicted complex CHRNE-HTR3B-UGT3A2
Organism: Homo sapiens
Complex Portal accession: CPX-16990

Components:
- HTR3B (5-hydroxytryptamine receptor 3B, UniProt O95264)
- CHRNE (Acetylcholine receptor subunit epsilon, UniProt Q04844)
- UGT3A2 (UDP-glycosyltransferase 3A2, UniProt Q3SY77)

hu.MAP: huMAP3_14955.1
Evidence: machine learning method evidence used in automatic assertion (ECO:0008004)